Protoporphyrin-IX biosynthesis in Auricularia subglabra TFB-10046 SS5

Class: Porphyrin-containing compound metabolism. Proteins placed by automatic annotation (unreviewed entries).

Other members. Genes: AURDEDRAFT_188927 (J0D757), AURDEDRAFT_117532 (J0D797)
